# Cytoskeleton organisation > microfilament network > actin polymerisation > Arp2/3 actin polymerization initiation complex > component ArpC4

Organism: Manihot esculenta
Source: MapMan bin assignment (MapMan store resource 540)

Genes assigned to this bin (1):
- LOC110610606 (actin-related protein 2/3 complex subunit 4)

Identifier: 20.2.2.1.6
Parent bin: Cytoskeleton organisation > microfilament network > actin polymerisation > Arp2/3 actin polymerization initiation complex
